MapMan bin: transport > nucleotides
Species: Eucalyptus grandis
Database: MapMan bin assignment (MapMan 3, Phytozome 201)
Identifier: 34.10
Parent bin: transport

Genes assigned to this bin (17):
EUGRSUZ_D00327, EUGRSUZ_D00330, EUGRSUZ_J01094, EUGRSUZ_J01095, LOC104436091, LOC104438828, LOC104440813, LOC104440814, LOC104440816, LOC104442547, LOC104442551, LOC104442552, LOC104444505, LOC104445844, LOC104448000, LOC104448001, LOC104451212
